Organism: Arthrobacter nitrophenolicus. Proteins placed by automatic annotation (unreviewed entries).

Member: pyridoxal 5'-phosphate synthase (glutamine hydrolyzing) (EC 4.3.3.6); glutaminase (EC 3.5.1.2). Genes: pdxT (G205_08773, L8TQC5)
  aldehydo-D-ribose 5-phosphate + D-glyceraldehyde 3-phosphate + L-glutamine = pyridoxal 5'-phosphate + L-glutamate + phosphate + 3 H2O + H(+) [RHEA:31507]
  L-glutamine + H2O = L-glutamate + NH4(+) [RHEA:15889]

Pathway: pyridoxal 5'-phosphate biosynthesis (cofactor biosynthesis) in Arthrobacter nitrophenolicus.
